Organism: Chryseobacterium aquifrigidense. Proteins placed by automatic annotation (unreviewed entries).

Member: glycine hydroxymethyltransferase (EC 2.1.2.1). Genes: glyA (FB551_2593, A0A543EMT9)
  (6R)-5,10-methylene-5,6,7,8-tetrahydrofolate + glycine + H2O = (6S)-5,6,7,8-tetrahydrofolate + L-serine [RHEA:15481]
Member: methylenetetrahydrofolate reductase (NADH) (EC 1.5.1.54); methylenetetrahydrofolate reductase [NAD(P)H] (EC 1.5.1.20). Genes: FB551_3820 (A0A543ECU4)
  (6S)-5-methyl-5,6,7,8-tetrahydrofolate + NAD(+) = (6R)-5,10-methylene-5,6,7,8-tetrahydrofolate + NADH + H(+) [RHEA:19821]
Member: methylenetetrahydrofolate dehydrogenase (NADP(+)) (EC 1.5.1.5); methenyltetrahydrofolate cyclohydrolase (EC 3.5.4.9). Genes: folD (FB551_4426, A0A543E4S0)
  (6R)-5,10-methylene-5,6,7,8-tetrahydrofolate + NADP(+) = (6R)-5,10-methenyltetrahydrofolate + NADPH [RHEA:22812]
  (6R)-5,10-methenyltetrahydrofolate + H2O = (6R)-10-formyltetrahydrofolate + H(+) [RHEA:23700]

Pathway: tetrahydrofolate interconversion (one-carbon metabolism) in Chryseobacterium aquifrigidense.
